Aqcoe7G172600 targets
Aquilegia coerulea, PlantRegMap

Method: promoter scan with the factor's binding motif, no further support

Genes with the motif in their promoter (507):
Aqcoe1G250500, Aqcoe3G284000, Aqcoe7G030100, Aqcoe7G107500, Aqcoe1G006900, Aqcoe5G209100, Aqcoe3G432000, Aqcoe2G073100, Aqcoe5G414800, Aqcoe4G256700, Aqcoe1G138100, Aqcoe1G104900, Aqcoe7G417600, Aqcoe2G417100, Aqcoe7G021700, Aqcoe6G296300, Aqcoe2G224000, Aqcoe1G149300, Aqcoe5G171500, Aqcoe5G071700, Aqcoe1G141900, Aqcoe1G018900, Aqcoe7G288100, Aqcoe1G373200, Aqcoe4G216900,
Aqcoe6G063500, Aqcoe0370s0001, Aqcoe6G062600, Aqcoe5G135400, Aqcoe6G246600, Aqcoe7G006100, Aqcoe7G057300, Aqcoe7G358200, Aqcoe2G140700, Aqcoe7G148500, Aqcoe3G065100, Aqcoe6G138200, Aqcoe3G416200, Aqcoe1G129800, Aqcoe1G410900, Aqcoe7G045700, Aqcoe7G340800, Aqcoe2G049800, Aqcoe1G272000, Aqcoe2G218600, Aqcoe2G128500, Aqcoe7G344800, Aqcoe5G217000, Aqcoe7G370700, Aqcoe1G350800,
Aqcoe6G182700, Aqcoe3G096300, Aqcoe2G282200, Aqcoe7G056000, Aqcoe3G361500, Aqcoe6G272000, Aqcoe3G031500, Aqcoe7G106400, Aqcoe3G032500, Aqcoe3G444200, Aqcoe1G210700, Aqcoe4G005600, Aqcoe7G387200, Aqcoe3G332300, Aqcoe1G028800, Aqcoe7G356500, Aqcoe1G363300, Aqcoe4G252600, Aqcoe3G136000, Aqcoe4G212400, Aqcoe5G219100, Aqcoe1G063900, Aqcoe3G322100, Aqcoe7G030200, Aqcoe6G235000,
Aqcoe3G363700, Aqcoe3G361600, Aqcoe5G344500, Aqcoe1G029600, Aqcoe1G377600, Aqcoe4G139100, Aqcoe1G423600, Aqcoe4G093200, Aqcoe4G004200, Aqcoe2G121000, Aqcoe2G223100, Aqcoe7G050500, Aqcoe5G242400, Aqcoe5G301100, Aqcoe1G310100, Aqcoe3G396600, Aqcoe1G453000, Aqcoe1G169100, Aqcoe5G026300, Aqcoe2G233100, Aqcoe6G255700, Aqcoe5G209300, Aqcoe2G029400, Aqcoe2G042000, Aqcoe7G012300,
Aqcoe7G360600, Aqcoe4G233000, Aqcoe4G263600, Aqcoe7G326900, Aqcoe7G093600, Aqcoe7G255800, Aqcoe7G182700, Aqcoe6G108900, Aqcoe5G388900, Aqcoe5G072500, Aqcoe5G223100, Aqcoe7G345700, Aqcoe1G140200, Aqcoe1G232800, Aqcoe1G247000, Aqcoe2G012000, Aqcoe1G264400, Aqcoe4G260300, Aqcoe7G045000, Aqcoe2G363200, Aqcoe1G172000, Aqcoe4G183600, Aqcoe3G371700, Aqcoe6G032200, Aqcoe2G108800,
Aqcoe3G010500, Aqcoe5G346900, Aqcoe1G235300, Aqcoe2G076000, Aqcoe5G019300, Aqcoe0356s0001, Aqcoe4G284700, Aqcoe1G461300, Aqcoe7G299100, Aqcoe3G098000, Aqcoe7G329500, Aqcoe4G187100, Aqcoe1G205500, Aqcoe5G421700, Aqcoe7G262100, Aqcoe2G209200, Aqcoe7G053700, Aqcoe3G307400, Aqcoe3G196600, Aqcoe1G313100, Aqcoe5G458500, Aqcoe2G013800, Aqcoe7G072700, Aqcoe3G153700, Aqcoe7G117300,
Aqcoe7G377300, Aqcoe3G278000, Aqcoe2G156200, Aqcoe3G175800, Aqcoe5G365200, Aqcoe2G011200, Aqcoe1G122500, Aqcoe1G257100, Aqcoe2G408300, Aqcoe5G177000, Aqcoe2G029000, Aqcoe4G031200, Aqcoe2G176000, Aqcoe6G179000, Aqcoe5G008900, Aqcoe1G173100, Aqcoe7G317100, Aqcoe5G234600, Aqcoe7G424400, Aqcoe7G402300, Aqcoe4G018000, Aqcoe1G379000, Aqcoe6G111100, Aqcoe6G212300, Aqcoe6G120100,
Aqcoe6G078000, Aqcoe7G082900, Aqcoe5G208300, Aqcoe2G144800, Aqcoe1G322500, Aqcoe4G201900, Aqcoe3G109300, Aqcoe3G230400, Aqcoe2G054400, Aqcoe3G326300, Aqcoe5G195900, Aqcoe4G223300, Aqcoe5G390200, Aqcoe2G338400, Aqcoe5G188400, Aqcoe1G070700, Aqcoe4G149100, Aqcoe6G035900, Aqcoe4G029700, Aqcoe5G011900, Aqcoe3G052100, Aqcoe3G140200, Aqcoe5G400000, Aqcoe2G338500, Aqcoe5G409500,
Aqcoe7G262200, Aqcoe4G258300, Aqcoe2G288400, Aqcoe3G259900, Aqcoe6G222700, Aqcoe7G415700, Aqcoe7G194700, Aqcoe7G168500, Aqcoe2G086700, Aqcoe3G023600, Aqcoe5G394400, Aqcoe7G232800, Aqcoe3G364800, Aqcoe7G338500, Aqcoe5G408700, Aqcoe2G045600, Aqcoe6G184800, Aqcoe3G193200, Aqcoe2G070200, Aqcoe6G062200, Aqcoe3G363300, Aqcoe7G142200, Aqcoe1G329600, Aqcoe6G208500, Aqcoe5G310600,
Aqcoe5G302000, Aqcoe3G078600, Aqcoe3G346100, Aqcoe7G077000, Aqcoe7G188300, Aqcoe3G389300, Aqcoe7G015400, Aqcoe7G350700, Aqcoe5G287000, Aqcoe4G137000, Aqcoe4G196200, Aqcoe3G035800, Aqcoe5G374200, Aqcoe5G143300, Aqcoe5G362500, Aqcoe3G208800, Aqcoe1G029500, Aqcoe5G095400, Aqcoe4G256500, Aqcoe7G333200, Aqcoe3G157300, Aqcoe1G004400, Aqcoe7G438700, Aqcoe6G157600, Aqcoe1G040300,
Aqcoe7G152600, Aqcoe3G145600, Aqcoe6G047900, Aqcoe1G432100, Aqcoe1G127800, Aqcoe6G184700, Aqcoe1G398400, Aqcoe3G409400, Aqcoe7G074100, Aqcoe1G175300, Aqcoe7G062800, Aqcoe6G293000, Aqcoe3G019600, Aqcoe7G144400, Aqcoe1G151900, Aqcoe2G395800, Aqcoe5G056400, Aqcoe1G372900, Aqcoe7G043900, Aqcoe1G221900, Aqcoe2G419300, Aqcoe5G122300, Aqcoe4G011000, Aqcoe5G230900, Aqcoe1G013200,
Aqcoe1G160600, Aqcoe2G325000, Aqcoe6G317300, Aqcoe6G121200, Aqcoe6G156200, Aqcoe1G160400, Aqcoe2G219400, Aqcoe1G165900, Aqcoe4G222600, Aqcoe3G268900, Aqcoe1G205600, Aqcoe2G204300, Aqcoe5G302500, Aqcoe7G309500, Aqcoe5G058900, Aqcoe2G339200, Aqcoe3G440700, Aqcoe7G332000, Aqcoe1G294200, Aqcoe1G010500, Aqcoe1G133100, Aqcoe1G191000, Aqcoe4G044100, Aqcoe6G076400, Aqcoe4G057100,
Aqcoe7G370800, Aqcoe4G145500, Aqcoe7G409400, Aqcoe2G080700, Aqcoe5G374800, Aqcoe1G183000, Aqcoe6G120000, Aqcoe1G189700, Aqcoe5G244500, Aqcoe3G340700, Aqcoe3G007600, Aqcoe3G089800, Aqcoe2G274900, Aqcoe3G031200, Aqcoe6G065100, Aqcoe2G325100, Aqcoe3G443800, Aqcoe4G089500, Aqcoe5G006900, Aqcoe1G193700, Aqcoe1G201900, Aqcoe6G241500, Aqcoe3G383700, Aqcoe1G224900, Aqcoe2G264700,
Aqcoe1G100800, Aqcoe3G243100, Aqcoe2G344200, Aqcoe2G071400, Aqcoe3G308300, Aqcoe5G246400, Aqcoe7G062900, Aqcoe3G422100, Aqcoe3G044400, Aqcoe3G219300, Aqcoe3G020700, Aqcoe6G121100, Aqcoe1G303700, Aqcoe1G413900, Aqcoe3G318800, Aqcoe3G006000, Aqcoe3G289100, Aqcoe7G396200, Aqcoe7G269100, Aqcoe5G021200, Aqcoe6G260500, Aqcoe3G354700, Aqcoe4G297900, Aqcoe2G286200, Aqcoe3G096800,
Aqcoe3G134800, Aqcoe2G338600, Aqcoe3G425200, Aqcoe6G148900, Aqcoe4G304600, Aqcoe2G210900, Aqcoe2G081400, Aqcoe3G335700, Aqcoe3G421800, Aqcoe5G465800, Aqcoe3G345700, Aqcoe5G399900, Aqcoe2G124000, Aqcoe4G167200, Aqcoe6G224100, Aqcoe3G122100, Aqcoe1G447600, Aqcoe2G211200, Aqcoe6G252700, Aqcoe5G426300, Aqcoe2G178600, Aqcoe4G174000, Aqcoe3G302500, Aqcoe7G396900, Aqcoe3G258100,
Aqcoe2G307800, Aqcoe3G299900, Aqcoe7G283900, Aqcoe7G309600, Aqcoe3G165300, Aqcoe2G111700, Aqcoe7G282200, Aqcoe6G196400, Aqcoe1G300700, Aqcoe7G248600, Aqcoe1G481500, Aqcoe1G380200, Aqcoe3G193500, Aqcoe7G013700, Aqcoe4G042500, Aqcoe1G057200, Aqcoe4G023900, Aqcoe2G370300, Aqcoe6G223500, Aqcoe1G149400, Aqcoe3G361100, Aqcoe1G452800, Aqcoe3G322000, Aqcoe6G102100, Aqcoe7G126900,
Aqcoe1G498500, Aqcoe5G288300, Aqcoe6G280800, Aqcoe1G193500, Aqcoe1G033500, Aqcoe4G197800, Aqcoe5G037200, Aqcoe1G220300, Aqcoe3G269900, Aqcoe5G224700, Aqcoe1G198800, Aqcoe6G181800, Aqcoe3G322800, Aqcoe1G002400, Aqcoe2G319600, Aqcoe5G275000, Aqcoe1G195200, Aqcoe6G003400, Aqcoe2G419400, Aqcoe4G285900, Aqcoe2G416800, Aqcoe1G140100, Aqcoe5G372100, Aqcoe5G102500, Aqcoe6G203200,
Aqcoe7G006000, Aqcoe7G322400, Aqcoe1G227900, Aqcoe1G233000, Aqcoe3G434400, Aqcoe3G359300, Aqcoe2G149600, Aqcoe5G376600, Aqcoe2G276400, Aqcoe5G274900, Aqcoe1G061600, Aqcoe1G225600, Aqcoe7G377200, Aqcoe2G335400, Aqcoe3G339600, Aqcoe7G076100, Aqcoe5G427900, Aqcoe5G249600, Aqcoe4G069500, Aqcoe5G406200, Aqcoe6G216100, Aqcoe7G142300, Aqcoe1G030300, Aqcoe3G091300, Aqcoe1G229300,
Aqcoe0082s0002, Aqcoe2G039500, Aqcoe5G230800, Aqcoe5G374100, Aqcoe3G211400, Aqcoe7G012200, Aqcoe7G213400, Aqcoe4G202000, Aqcoe4G211100, Aqcoe3G423600, Aqcoe6G078100, Aqcoe1G171300, Aqcoe7G368900, Aqcoe1G449900, Aqcoe2G223200, Aqcoe1G049900, Aqcoe6G016300, Aqcoe1G214900, Aqcoe1G249100, Aqcoe2G436000, Aqcoe3G329900, Aqcoe1G193800, Aqcoe2G282400, Aqcoe6G066700, Aqcoe2G184200,
Aqcoe6G166700, Aqcoe2G029500, Aqcoe7G367100, Aqcoe4G311500, Aqcoe6G165100, Aqcoe1G449700, Aqcoe4G003400, Aqcoe2G345200, Aqcoe3G223300, Aqcoe3G364200, Aqcoe4G132500, Aqcoe3G110800, Aqcoe3G129400, Aqcoe7G384300, Aqcoe1G154300, Aqcoe4G180600, Aqcoe5G460200, Aqcoe5G058800, Aqcoe4G310800, Aqcoe6G161500, Aqcoe1G019600, Aqcoe2G078200, Aqcoe1G201000, Aqcoe7G383100, Aqcoe5G405700,
Aqcoe4G034600, Aqcoe2G370200, Aqcoe4G196000, Aqcoe1G272100, Aqcoe7G094700, Aqcoe6G018600, Aqcoe1G328600
